superpathway of L-threonine biosynthesis

Organism: Miscanthus sinensis
Source: MsinensisCyc enzyme list, placed on PMN pathways by enzyme name (computationally predicted pathway/genome database)

Steps:
[L-aspartate biosynthesis]
1. oxaloacetate + L-glutamate <=> L-aspartate + 2-oxoglutarate (EC 2.6.1.1; ASPAMINOTRANS-RXN)
   enzyme: aspartate transaminase, encoded by Misin08G103300, Misin08G311500, Misin08G011600, Misin06G339400, Misin05G276600, Misin05G367400, Misin19G021300, MisinT111600, Misin03G167400, Misin17G152600, Misin06G269500, Misin07G527000, Misin16G160700, Misin07G103400, Misin07G103500
[L-homoserine biosynthesis]
2. L-aspartate + ATP => L-aspartyl-4-phosphate + ADP (EC 2.7.2.4; ASPARTATEKIN-RXN)
   enzyme: aspartate kinase, encoded by MisinT463300, Misin05G317600, Misin05G404200, Misin05G404100, MisinT442700, Misin04G145900, Misin01G005700, Misin04G108200, Misin03G097300, Misin06G371600, Misin03G131700, Misin16G022400
3. L-aspartyl-4-phosphate + NADPH + H+ <=> L-aspartate 4-semialdehyde + phosphate + NADP+ (EC 1.2.1.11; ASPARTATE-SEMIALDEHYDE-DEHYDROGENASE-RXN)
   enzyme: aspartate-semialdehyde dehydrogenase, encoded by Misin02G060100, Misin01G065700
4. L-aspartate 4-semialdehyde + NAD(P)H + H+ => L-homoserine + NAD(P)+ (EC 1.1.1.3; HOMOSERDEHYDROG-RXN)
   enzyme: homoserine dehydrogenase, encoded by Misin15G014700, MisinT463300, MisinT442700, Misin04G145900, Misin14G025100, Misin03G131700
[L-threonine biosynthesis]
5. L-homoserine + ATP => H+ + O-phospho-L-homoserine + ADP (EC 2.7.1.39; HOMOSERKIN-RXN)
   enzyme: homoserine kinase, encoded by MisinT016300, MisinT018000
6. O-phospho-L-homoserine + H2O => phosphate + L-threonine (EC 4.2.3.1; THRESYN-RXN)
   enzyme: threonine synthase, encoded by Misin16G221900, MisinT488500, Misin17G225100, Misin06G229400

Genes (37): Misin08G103300, Misin08G311500, Misin08G011600, Misin06G339400, Misin05G276600, Misin05G367400, Misin19G021300, MisinT111600, Misin03G167400, Misin17G152600, Misin06G269500, Misin07G527000, Misin16G160700, Misin07G103400, Misin07G103500, MisinT463300, Misin05G317600, Misin05G404200, Misin05G404100, MisinT442700, Misin04G145900, Misin01G005700, Misin04G108200, Misin03G097300, Misin06G371600, Misin03G131700, Misin16G022400, Misin02G060100, Misin01G065700, Misin15G014700, Misin14G025100, MisinT016300, MisinT018000, Misin16G221900, MisinT488500, Misin17G225100, Misin06G229400

Identifier: THRESYN-PWY
Pathway class: L-threonine Biosynthesis
Sub-pathways: L-aspartate biosynthesis; L-threonine biosynthesis; L-homoserine biosynthesis
Evidence in the reference record: computational

Summary (from the reference record of this pathway):
In AraCyc: The gene(s) encoding for the enzymes involved in threonine biosynthesis in Arabidopsis thaliana and other plants have been cloned followed by subsequent enzyme purification and identification of their functions [PMID 009501134] [PMID 9636674] [PMID 10429206]. The computational assignments of enzymes and genes to the pathway remain to be validated. In the meantime, more information on curated enzymes from other species can be obtained by clicking on the unification link for this pathway in MetaCyc (see below).
